Lysine degradation - Aquirhabdus parva
KEGG pathway mbah00310
Organism: Aquirhabdus parva (Prokaryotes > Bacteria > other Gammaproteobacteria > Aquirhabdus)
Genes are placed on KEGG's reference pathway by orthology. The organism may not use every step.
Class: Metabolism > Amino acid metabolism

## Reactions
* 5-Aminopentanoate <=> 5-Oxopentanoate. 5-Aminopentanoate + 2-Oxoglutarate <=> 5-Oxopentanoate + L-Glutamate (R02274, EC 2.6.1.48). Catalysed by 4-aminobutyrate aminotransferase / (S)-3-amino-2-methylpropionate transaminase / 5-aminovalerate transaminase: HYN46_05880.
* Crotonoyl-CoA => (S)-3-Hydroxybutanoyl-CoA. (S)-3-Hydroxybutanoyl-CoA <=> Crotonoyl-CoA + H2O (R03026, EC 4.2.1.17). Catalysed by 3-hydroxyacyl-CoA dehydrogenase / enoyl-CoA hydratase / 3-hydroxybutyryl-CoA epimerase: HYN46_08670; 3-hydroxyacyl-CoA dehydrogenase / enoyl-CoA hydratase / 3-hydroxybutyryl-CoA epimerase / enoyl-CoA isomerase: HYN46_16435.
* (S)-3-Hydroxybutanoyl-CoA <=> Acetoacetyl-CoA. (S)-3-Hydroxybutanoyl-CoA + NAD+ <=> Acetoacetyl-CoA + NADH + H+ (R01975, EC 1.1.1.35). Catalysed by 3-hydroxyacyl-CoA dehydrogenase / enoyl-CoA hydratase / 3-hydroxybutyryl-CoA epimerase: HYN46_08670; 3-hydroxyacyl-CoA dehydrogenase / enoyl-CoA hydratase / 3-hydroxybutyryl-CoA epimerase / enoyl-CoA isomerase: HYN46_16435.
* Acetoacetyl-CoA => Acetyl-CoA. 2 Acetyl-CoA <=> CoA + Acetoacetyl-CoA (R00238, EC 2.3.1.9). Catalysed by acetyl-CoA C-acetyltransferase: HYN46_13350, HYN46_01625, HYN46_08385, HYN46_08665.
* L-Lysine <=> D-Lysine (R00460, EC 5.1.1.10). Catalysed by amino-acid racemase: HYN46_07980.
* [Dihydrolipoyllysine-residue succinyltransferase] S-glutaryldihydrolipoyllysine => Glutaryl-CoA. Glutaryl-CoA + Enzyme N6-(dihydrolipoyl)lysine <=> CoA + [Dihydrolipoyllysine-residue succinyltransferase] S-glutaryldihydrolipoyllysine (R02571, EC 2.3.1.61). Catalysed by 2-oxoglutarate dehydrogenase E2 component (dihydrolipoamide succinyltransferase): HYN46_04340.
* Enzyme N6-(dihydrolipoyl)lysine => Enzyme N6-(lipoyl)lysine. Enzyme N6-(dihydrolipoyl)lysine + NAD+ <=> Enzyme N6-(lipoyl)lysine + NADH + H+ (R07618, EC 1.8.1.4). Catalysed by dihydrolipoyl dehydrogenase: HYN46_10275, lpdA (HYN46_04345).
* Cadaverine => 5-Aminopentanal. Cadaverine + 2-Oxoglutarate <=> 5-Aminopentanal + L-Glutamate (R12214, EC 2.6.1.82). Catalysed by putrescine aminotransferase: HYN46_13735.
* 4-Trimethylammoniobutanal => 4-Trimethylammoniobutanoate. 4-Trimethylammoniobutanal + NAD+ + H2O <=> 4-Trimethylammoniobutanoate + NADH + H+ (R03283, EC 1.2.1.3). Catalysed by aldehyde dehydrogenase (NAD+): HYN46_09855.
